Organism: Chenopodium quinoa
Source: MapMan bin assignment (PLAZA 5.0)

Genes assigned to this bin (6):
- LOC110694690 (protein transport protein SEC23-like)
- LOC110698098 (protein transport protein SEC23-like)
- LOC110702184 (protein transport protein SEC23-like)
- LOC110724818 (protein transport protein SEC23-like)
- LOC110724839 (protein transport protein SEC23-like)
- LOC110730402 (protein transport protein SEC23-like)

MapMan bin: Vesicle trafficking > ER export trafficking > Coat protein II (COPII) coatomer machinery > coat protein complex > Sec23/24 cargo adaptor subcomplex > component Sec23
Identifier: 22.1.1.1.3.1
Parent bin: Vesicle trafficking > ER export trafficking > Coat protein II (COPII) coatomer machinery > coat protein complex > Sec23/24 cargo adaptor subcomplex
